Pathway: Monobactam biosynthesis - Achromobacter sp. B7
KEGG pathway achb00261
Organism: Achromobacter sp. B7 (Prokaryotes > Bacteria > Betaproteobacteria > Achromobacter)
Projected from a reference pathway through KEGG orthologs, so not all of it need apply to this organism.
Class: Metabolism > Biosynthesis of other secondary metabolites

Monobactams are beta-lactam antibiotics containing a monocyclic beta-lactam nucleus, which is structurally different from penicillin and cephalosporin core structures with another fused ring. This diagram shows biosynthesis of nocardicin A, a naturally occurring monobactam, via the pentapeptide formed by condensation of L-4-hydroxyphenylglycine (L-pHPG), L-arginine and L-serine. Other naturally occurring monobactams are also shown but the biosynthetic pathway is not yet fully characterized. Sulfazecin and other 3-aminomonobactamic acid derivatives are derived from serine or threonine, and tabtoxinine-beta-lactam is a phytotoxin. Aztreonam, a synthetic monobactam originally isolated as SQ 26,180 from Chromobacterium violaceum, is the first clinically used monobactam.

## Reactions
L-Aspartate => 4-Phospho-L-aspartate. ATP + L-Aspartate <=> ADP + 4-Phospho-L-aspartate (R00480, EC 2.7.2.4). Catalysed by aspartate kinase: DVB37_18440.
Sulfate => Adenylyl sulfate. ATP + Sulfate <=> Diphosphate + Adenylyl sulfate (R00529, EC 2.7.7.4). Catalysed by sulfate adenylyltransferase subunit 1: DVB37_06925; sulfate adenylyltransferase subunit 2: cysD (DVB37_06920).
Pyruvate + L-Aspartate 4-semialdehyde => (2S,4S)-4-Hydroxy-2,3,4,5-tetrahydrodipicolinate. L-Aspartate 4-semialdehyde + Pyruvate <=> (2S,4S)-4-Hydroxy-2,3,4,5-tetrahydrodipicolinate + H2O (R10147, EC 4.3.3.7). Catalysed by 4-hydroxy-tetrahydrodipicolinate synthase: DVB37_04930, DVB37_18725, DVB37_21230, dapA (DVB37_25300), dapA (DVB37_27395).
(2S,4S)-4-Hydroxy-2,3,4,5-tetrahydrodipicolinate => 2,3,4,5-Tetrahydrodipicolinate. 2,3,4,5-Tetrahydrodipicolinate + NAD+ + H2O <=> (2S,4S)-4-Hydroxy-2,3,4,5-tetrahydrodipicolinate + NADH + H+ (R04198, EC 1.17.1.8). Catalysed by 4-hydroxy-tetrahydrodipicolinate reductase: DVB37_04805.
(2S,4S)-4-Hydroxy-2,3,4,5-tetrahydrodipicolinate => 2,3,4,5-Tetrahydrodipicolinate. 2,3,4,5-Tetrahydrodipicolinate + NADP+ + H2O <=> (2S,4S)-4-Hydroxy-2,3,4,5-tetrahydrodipicolinate + NADPH + H+ (R04199, EC 1.17.1.8). Catalysed by 4-hydroxy-tetrahydrodipicolinate reductase: DVB37_04805.

## Other genes on the map
asd (DVB37_08875): aspartate-semialdehyde dehydrogenase [K00133; EC 1.2.1.11]
